Organism: Rhynchosporium agropyri. Proteins placed by automatic annotation (unreviewed entries).

Other members. Genes: RAG0_07755 (A0A1E1KN38), RAG0_08804 (A0A1E1KVA3), RAG0_09581 (A0A1E1KW32), RAG0_09765 (A0A1E1KWZ6)

Pathway: L-arabinan degradation (glycan metabolism) in Rhynchosporium agropyri.
